# Coenzyme metabolism > iron-sulfur cluster assembly machinery > plastidial SUF system > assembly phase

Organism: Setaria viridis
Source: MapMan bin assignment (PLAZA 5.0)

Coenzyme metabolism > iron-sulfur cluster assembly machinery > plastidial SUF system > assembly phase > SUF-BCD scaffold complex (3):
LOC117839344, LOC117855347, LOC117857495

Coenzyme metabolism > iron-sulfur cluster assembly machinery > plastidial SUF system > assembly phase > SUF-SE sulfur transfer complex (3):
- LOC117841427 (sufE-like protein 1, chloroplastic/mitochondrial)
- LOC117849975 (quinolinate synthase, chloroplastic)
- LOC117850215 (cysteine desulfurase 1, chloroplastic)

Identifier: 7.11.1.1
Parent bin: Coenzyme metabolism > iron-sulfur cluster assembly machinery > plastidial SUF system
Child terms with annotated genes: Coenzyme metabolism > iron-sulfur cluster assembly machinery > plastidial SUF system > assembly phase > SUF-BCD scaffold complex (3); Coenzyme metabolism > iron-sulfur cluster assembly machinery > plastidial SUF system > assembly phase > SUF-SE sulfur transfer complex (3)
